512402.5 (emmamglass/ProbioticsAndWomensHealth): Glycerophospholipid metabolism
Organism: Mycobacterium heraklionense
20 reactions and 19 genes.
The model file names no subsystems; reactions are grouped by the subsystem or pathway that their identifiers have in BiGG, VMH, KEGG or MetaCyc, so a group may be only a fragment of its pathway.
Gene identifiers with a prefix, such as aym:YM304_37040, appear to be sequence matches in KEGG and can belong to other species.

reaction | equation | compartment | EC | gene rule | PMID
rxn02450_c: L-2-Lysophosphatidylethanolamine aldehydohydrolase | L-1-Lysophosphatidylethanolamine + H2O ⇌ Carboxylic acid + Glycerophosphoethanolamine + H+ | cytosol | 3.1.1.5 | aym:YM304_37040 | -
rxn06375_c: 1-Acyl-sn-glycero-3-phosphoethanolamine aldehydohydrolase | L-2-Lysophosphatidylethanolamine + H2O ⇌ Carboxylic acid + H+ + Glycerophosphoethanolamine | cytosol | 3.1.1.5 | aym:YM304_37040 | -
rxn15666_c: 2-Lysophosphatidylcholine Acylhydrolase | 2-Lysolecithin + H2O ⇌ Carboxylic acid + H+ + Glycerophosphocholine | cytosol | 3.1.1.5 | aym:YM304_37040 | -
rxn15365_c: 2-Acyl-sn-glycero-3-phosphocholine acylhydrolase | 3-Lysolecithin + H2O ⇌ Glycerophosphocholine + H+ + Fatty acid | cytosol | 3.1.1.5 | aym:YM304_37040 | -
rxn33398_c: Sn-Glycero-3-Phosphocholine Glycerophosphohydrolase | H2O + Glycerophosphocholine → H+ + Glycerol-3-phosphate + Choline | cytosol | 3.1.4.2, 3.1.4.46 | mmin:MMIN_15920 or dva:DAD186_20950 or mhib:MHIB_31320 | -
rxn28327_c: RXN-6841 | Glycerol-3-phosphate + FAD ⇌ Glycerone-phosphate + FADH2 | cytosol | 1.1.5.3, 1.1.99.5 | mhib:MHIB_25430 or mmin:MMIN_32440 | -
rxn37873_c: 1.1.1.8-RXN | NAD + Glycerol-3-phosphate ⇌ NADH + H+ + Glycerone-phosphate | cytosol | 1.1.1.8, 1.1.1.94 | mmin:MMIN_22680 or mter:4434518_02631 | -
rxn31786_c: Glycerol-3-Phosphate Dehydrogenase (Nad(P)+)-(Nadp) | NADP + Glycerol-3-phosphate ⇌ NADPH + H+ + Glycerone-phosphate | cytosol | 1.1.1.94 | mmin:MMIN_22680 or mter:4434518_02631 | -
rxn06045_c: CDPdiacylglycerol:sn-glycerol-3-phosphate 3-phosphatidyltransferase | Glycerol-3-phosphate + CDP-diacylglycerol ⇌ Phosphatidylglycerophosphate + CMP + H+ | cytosol | 2.7.8.5 | mhib:MHIB_18500 or mmin:MMIN_01990 | -
rxn00621_c: CTP:sn-glycerol-3-phosphate cytidylyltransferase | CTP + Glycerol-3-phosphate ⇌ CDPglycerol + PPi | cytosol | 2.7.7.39 | - | -
rxn05963_c: Phosphatidylcholine phosphatidohydrolase | Lecithin + H2O ⇌ Choline + H+ + 1,2-diacyl-sn-glycerol 3-phosphate | cytosol | 3.1.4.4 | mcg:GL4_0147 | -
rxn06086_c: Phosphatidylethanolamine phosphatidohydrolase | Phosphatidylethanolamine + H2O ⇌ 1,2-diacyl-sn-glycerol 3-phosphate + H+ + Aminoethanol | cytosol | 3.1.4.4 | mcg:GL4_0147 | -
rxn00539_c: Ethanolamine Ammonia-Lyase (Acetaldehyde-Forming) | Aminoethanol → NH3 + Acetaldehyde | cytosol | 4.3.1.7 | rha:RHA1_ro06085 or nod:FOH10_18080 | -
rxn06043_c: CTP:phosphatidate cytidyltransferase | CTP + 1,2-diacyl-sn-glycerol 3-phosphate ⇌ PPi + CDP-diacylglycerol | cytosol | 2.7.7.41 | mmin:MMIN_02990 | -
rxn06081_c: Cdp-Diacylglycerol:Phosphatidylglycerol 3-Phosphatidyltransferase | CDP-diacylglycerol + Phosphatidylglycerol ⇌ Cardiolipin + CMP + H+ | cytosol | 2.7.8.- | mhib:MHIB_13930 | -
rxn07267_c: cardiolipin synthase | 2 Phosphatidylglycerol ⇌ Cardiolipin + Glycerol | cytosol | 2.7.8.- | xph:XppCFBP6546_13635 | -
rxn29959_c: Glycerophosphodiester phosphodiesterase (Glycerophosphoethanolamine) | H2O + Glycerophosphoethanolamine → H+ + Glycerol-3-phosphate + Aminoethanol | cytosol | 3.1.4.2, 3.1.4.46 | mmin:MMIN_15920 or dva:DAD186_20950 or mhib:MHIB_31320 | -
rxn15943_c: S-adenosylmethionine:diacylglycerylhomoserine N-methyltransferase (diacylglyceryl-N,N,N-trimethylhomoserine-forming) | DGHS + 3 S-Adenosyl-L-methionine ⇌ DGTS + 3 S-Adenosyl-homocysteine + 3 H+ | cytosol | - | brd:JL11_10790 | -
rxn06090_c: Phsophatidyl-L-serine carboxy-lyase | ps_BS + H+ ⇌ CO2 + Phosphatidylethanolamine | cytosol | 4.1.1.65 | mmin:MMIN_21380 | -
rxn03114_c: Geranylgeranyl Diphosphate:Sn-3-O-(Geranylgeranyl)Glycerol 1-Phosphate Geranylgeranyltransferase | sn-3-O-(Geranylgeranyl)glycerol 1-phosphate + Geranylgeranyl diphosphate → 2,3-Bis-O-(geranylgeranyl)glycerol 1-phosphate + PPi + H+ | cytosol | 2.5.1.42 | sacd:HS1genome_2384 | -